# Phenylalanine, tyrosine and tryptophan biosynthesis - Thermococcus barophilus
KEGG pathway tba00400
Organism: Thermococcus barophilus (Prokaryotes > Archaea > Methanobacteriota > Thermococcus)
The steps and any description are KEGG's general ones. This genome's genes are matched to them by orthology.
Only part of this genome's gene assignments is listed here.
Class: Metabolism > Amino acid metabolism

[Shikimate pathway, phosphoenolpyruvate + erythrose-4P => chorismate (module M00022, partly present)]
1. Phosphoenolpyruvate + D-Erythrose 4-phosphate => 2-Dehydro-3-deoxy-D-arabino-heptonate 7-phosphate. Reaction R01826.
2. 2-Dehydro-3-deoxy-D-arabino-heptonate 7-phosphate => 3-Dehydroquinate. 2-Dehydro-3-deoxy-D-arabino-heptonate 7-phosphate <=> 3-Dehydroquinate + Orthophosphate (R03083, EC 4.2.3.4). Catalysed by 3-dehydroquinate synthase: TERMP_00421.
3. 3-Dehydroquinate <=> 3-Dehydroshikimate. 3-Dehydroquinate <=> 3-Dehydroshikimate + H2O (R03084, EC 4.2.1.10). Catalysed by 3-dehydroquinate dehydratase I: TERMP_00422.
4. 3-Dehydroshikimate <=> Shikimate. Shikimate + NADP+ <=> 3-Dehydroshikimate + NADPH + H+ (R02413, EC 1.1.1.25). Catalysed by shikimate dehydrogenase: TERMP_00423.
5. Shikimate => Shikimate 3-phosphate. ATP + Shikimate <=> ADP + Shikimate 3-phosphate (R02412, EC 2.7.1.71). Catalysed by shikimate kinase: TERMP_00424.
6. Shikimate 3-phosphate <=> 5-O-(1-Carboxyvinyl)-3-phosphoshikimate. Phosphoenolpyruvate + Shikimate 3-phosphate <=> Orthophosphate + 5-O-(1-Carboxyvinyl)-3-phosphoshikimate (R03460, EC 2.5.1.19). Catalysed by 3-phosphoshikimate 1-carboxyvinyltransferase: TERMP_00425.
7. 5-O-(1-Carboxyvinyl)-3-phosphoshikimate => Chorismate. 5-O-(1-Carboxyvinyl)-3-phosphoshikimate <=> Chorismate + Orthophosphate (R01714, EC 4.2.3.5). Catalysed by chorismate synthase: TERMP_00426.

[Tyrosine biosynthesis, chorismate => HPP => tyrosine (module M00025, partly present)]
1. Chorismate <=> Prephenate (R01715, EC 5.4.99.5). Catalysed by chorismate mutase: TERMP_00427.
2. Prephenate <=> 3-(4-Hydroxyphenyl)pyruvate. Prephenate + NAD+ <=> 3-(4-Hydroxyphenyl)pyruvate + CO2 + NADH + H+ (R01728, EC 1.3.1.12). Catalysed by prephenate dehydrogenase: TERMP_00429.
3. 3-(4-Hydroxyphenyl)pyruvate <=> L-Tyrosine. L-Tyrosine + 2-Oxoglutarate <=> 3-(4-Hydroxyphenyl)pyruvate + L-Glutamate (R00734, EC 2.6.1.1, 2.6.1.9). Catalysed by aspartate aminotransferase: TERMP_00428, TERMP_01282; histidinol-phosphate aminotransferase: TERMP_00432, TERMP_00543.

[Further reactions]
- Indoleglycerol phosphate <=> L-Tryptophan. L-Serine + Indoleglycerol phosphate <=> L-Tryptophan + D-Glyceraldehyde 3-phosphate + H2O (R02722, EC 4.2.1.20). Catalysed by tryptophan synthase beta chain: TERMP_00157.
- Phenylpyruvate <=> L-Phenylalanine. L-Phenylalanine + 2-Oxoglutarate <=> Phenylpyruvate + L-Glutamate (R00694, EC 2.6.1.1, 2.6.1.9). Catalysed by aspartate aminotransferase: TERMP_00428, TERMP_01282; histidinol-phosphate aminotransferase: TERMP_00432, TERMP_00543.
- Indoleglycerol phosphate <=> Indole. Indoleglycerol phosphate <=> Indole + D-Glyceraldehyde 3-phosphate (R02340, EC 4.2.1.20). Catalysed by tryptophan synthase beta chain: TERMP_00157.
- Indole => L-Tryptophan. L-Serine + Indole <=> L-Tryptophan + H2O (R00674, EC 4.2.1.20). Catalysed by tryptophan synthase beta chain: TERMP_00157.
